RNA processing > pre-mRNA splicing > spliceosome assembly and disassembly > Intron-Lariat Spliceosome (ILS) complex > component STIPL
Malus domestica, MapMan bin assignment (PLAZA 5.0)

Identifier: 16.2.7.3.2
Parent bin: RNA processing > pre-mRNA splicing > spliceosome assembly and disassembly > Intron-Lariat Spliceosome (ILS) complex

Genes assigned to this bin (2):
- MD08G1250100
- MD15G1445100
